Organism: Acer yangbiense. Proteins placed by automatic annotation (unreviewed entries).

Member: 2-(3-amino-3-carboxypropyl)histidine synthase (EC 2.5.1.108). Genes: EZV62_019116 (A0A5C7H9Z8)
  L-histidyl-[translation elongation factor 2] + S-adenosyl-L-methionine = 2-[(3S)-amino-3-carboxypropyl]-L-histidyl-[translation elongation factor 2] + S-methyl-5'-thioadenosine + H(+) [RHEA:36783]
Member: diphthine methyl ester synthase (EC 2.1.1.314). Genes: EZV62_021250 (A0A5C7H549)
  2-[(3S)-amino-3-carboxypropyl]-L-histidyl-[translation elongation factor 2] + 4 S-adenosyl-L-methionine = diphthine methyl ester-[translation elongation factor 2] + 4 S-adenosyl-L-homocysteine + 3 H(+) [RHEA:42652]
Other members. Genes: EZV62_001313 (A0A5C7IV53)

Pathway: peptidyl-diphthamide biosynthesis (protein modification) in Acer yangbiense.
